One subsystem of AGORA2 Citrobacter koseri FDAARGOS 164, a genome-scale metabolic model of Citrobacter koseri FDAARGOS 164, version 2.01: 10 reactions and 5 genes.

reaction | equation | compartment | EC | gene rule | PMID
Myo-Inositol 1-Phosphatase | Water + 1D-myo-inositol 1-phosphate(2-) → myo-inositol + hydrogenphosphate | cytosol | 3.1.3.25 | Citrobacter_koseri_FDAARGOS_164__.RAST.CDS.424 | -
inositol 2 dehydrogenase | myo-inositol + Nicotinamide adenine dinucleotide → 2-Inosose + proton + Nicotinamide adenine dinucleotide - reduced | cytosol | 1.1.1.18 | - | -
2-Inosose dehydratase | 2-Inosose → D-2,3-Diketo 4-deoxy-epi-inositol + Water | cytosol | 4.2.1.44 | Citrobacter_koseri_FDAARGOS_164__.RAST.CDS.572 | -
D-2,3-Diketo 4-deoxy-epi-inositol dehydratase | D-2,3-Diketo 4-deoxy-epi-inositol + Water → 2-deoxy-5-keto-D-gluconic acid + proton | cytosol | 3.7.1 | Citrobacter_koseri_FDAARGOS_164__.RAST.CDS.579 | -
5-deoxy-glucuronate isomerase (EC 5.3.1.-) | 5-Deoxy glucuronic acid ⇌ 2-deoxy-5-keto-D-gluconic acid | cytosol | 5.3.1.30 | Citrobacter_koseri_FDAARGOS_164__.RAST.CDS.571 | -
2-Deoxy-5-Keto-D-gluconate kinase | ATP + 2-deoxy-5-keto-D-gluconic acid → ADP + 6-phosphonato-5-dehydro-2-deoxy-D-gluconate(3-) + proton | cytosol | 2.7.1.92 | Citrobacter_koseri_FDAARGOS_164__.RAST.CDS.573 and Citrobacter_koseri_FDAARGOS_164__.RAST.CDS.571 | -
2-Deoxy-5-keto-D-gluconate 6-phosphate aldolase | 6-phosphonato-5-dehydro-2-deoxy-D-gluconate(3-) → Dihydroxyacetone phosphate + 3-oxopropanoate | cytosol | 4.1.2.29 | - | -
D-2,3-Dikety 4-deoxy-epi-inisitol dehydratase | D-2,3-Diketo 4-deoxy-epi-inositol + Water → 5-Deoxy glucuronic acid + proton | cytosol | 3.7.1.22 | Citrobacter_koseri_FDAARGOS_164__.RAST.CDS.579 | -
Myo-Inositol 3-Phosphatase | Water + 1D-myo-inositol 3-phosphate(2-) → myo-inositol + hydrogenphosphate | cytosol | 3.1.3.25 | Citrobacter_koseri_FDAARGOS_164__.RAST.CDS.424 | -
Myo-Inositol 4-Phosphatase | Water + 1D-myo-inositol 4-phosphate(2-) → myo-inositol + hydrogenphosphate | cytosol | 3.1.3.25 | Citrobacter_koseri_FDAARGOS_164__.RAST.CDS.424 | -

Genes: Citrobacter_koseri_FDAARGOS_164__.RAST.CDS.572, Citrobacter_koseri_FDAARGOS_164__.RAST.CDS.571, Citrobacter_koseri_FDAARGOS_164__.RAST.CDS.573, Citrobacter_koseri_FDAARGOS_164__.RAST.CDS.579, Citrobacter_koseri_FDAARGOS_164__.RAST.CDS.424

Subsystem: Inositol phosphate metabolism